One subsystem of Gut microbiome atlas model msp_0124, a genome-scale metabolic model of Candidatus Cibiobacter qucibialis (metagenomic species pangenome msp_0124): 6 reactions.
The model file names no subsystems; reactions are grouped by the subsystem or pathway that their identifiers have in BiGG, VMH, KEGG or MetaCyc, so a group may be only a fragment of its pathway.

- H2O + 3-Deoxy-D-manno-octulosonate8-phosphate → Phosphate + H+ + KDO in the cytosol. 3-Deoxy-D-manno-octulosonate-8-phosphate 8-phosphohydrolase (EC 3.1.3.45), no gene assigned.
- CTP + KDO → PPi + CMP-KDO in the cytosol. CTP:3-deoxy-D-manno-octulosonate cytidylyltransferase (EC 2.7.7.38), no gene assigned.
- CMP-KDO + Lipid IV(A) ⇌ CMP + KDO-lipid IV(A) in the cytosol. 3-deoxy-D-manno-octulosonic acid transferase (EC 2.-.-.-), no gene assigned.
- CMP-KDO + KDO-lipid IV(A) ⇌ CMP + kdo2-lipid iva in the cytosol. 3-deoxy-D-manno-octulosonic acid transferase (EC 2.-.-.-), no gene assigned.
- kdo2-lipid iva + Dodecanoyl-ACP → Lauroyl-KDO2-lipid IV(A) + ACP in the cytosol. Endotoxin Synthesis (lauroyl transferase) (EC 2.3.1.-), no gene assigned.
- ATP + D-Glycero-D-manno-heptose1-phosphate ⇌ PPi + ADP-D-glycero-D-manno-heptose in the cytosol. D-glycero-D-manno-hepose 1-phosphate adenyltransferase (EC 2.7.-.-, 2.7.7.-), no gene assigned.

Subsystem: Lipopolysaccharide biosynthesis